# Amino sugar and nucleotide sugar metabolism - Peptostreptococcus porci GAI11004
KEGG pathway ppoc00520
Organism: Peptostreptococcus porci GAI11004
Derived from the reference map by orthology, which does not show that the pathway is active here.
Only part of this genome's gene assignments is listed here.
Class: Metabolism > Glycan biosynthesis and metabolism

## Reactions
alpha-D-Glucosamine 1-phosphate => N-Acetyl-alpha-D-glucosamine 1-phosphate. Acetyl-CoA + alpha-D-Glucosamine 1-phosphate <=> CoA + N-Acetyl-alpha-D-glucosamine 1-phosphate (R05332, EC 2.3.1.157). Catalysed by bifunctional UDP-N-acetylglucosamine pyrophosphorylase / glucosamine-1-phosphate N-acetyltransferase: glmU (GAI11004_01790).
N-Acetyl-alpha-D-glucosamine 1-phosphate => UDP-N-acetyl-alpha-D-glucosamine. UTP + N-Acetyl-alpha-D-glucosamine 1-phosphate <=> Diphosphate + UDP-N-acetyl-alpha-D-glucosamine (R00416, EC 2.7.7.23). Catalysed by bifunctional UDP-N-acetylglucosamine pyrophosphorylase / glucosamine-1-phosphate N-acetyltransferase: glmU.
UDP-glucose <=> UDP-alpha-D-galactose (R00291, EC 5.1.3.2). Catalysed by UDP-glucose 4-epimerase: galE (GAI11004_10620).
